MapMan bin: Vesicle trafficking > post-Golgi trafficking > clathrin coated vesicle (CCV) machinery > CCV plasma membrane detachment
Species: Glycine max
Database: MapMan bin assignment (PLAZA 5.0)
Identifier: 22.3.1.9
Parent bin: Vesicle trafficking > post-Golgi trafficking > clathrin coated vesicle (CCV) machinery
Child terms with annotated genes: Vesicle trafficking > post-Golgi trafficking > clathrin coated vesicle (CCV) machinery > CCV plasma membrane detachment > dynamin (DRP2) (4)

Vesicle trafficking > post-Golgi trafficking > clathrin coated vesicle (CCV) machinery > CCV plasma membrane detachment > dynamin (DRP2) (4):
- LOC100778966 (dynamin-2B)
- LOC100798346 (dynamin-2B)
- LOC100809385 (dynamin-2A)
- LOC100820294 (dynamin-2A)
